DTDP-L-rhamnose biosynthesis in Myxococcus stipitatus DSM 14675

Class: Carbohydrate biosynthesis. Proteins placed by automatic annotation (unreviewed entries).

Member: dTDP-4-dehydrorhamnose 3,5-epimerase (EC 5.1.3.13). Genes: MYSTI_05064 (L7UFJ3)
  dTDP-4-dehydro-6-deoxy-alpha-D-glucose = dTDP-4-dehydro-beta-L-rhamnose [RHEA:16969]
Member: dTDP-4-dehydrorhamnose reductase (EC 1.1.1.133). Genes: MYSTI_05066 (L7UIR3)
  dTDP-beta-L-rhamnose + NADP(+) = dTDP-4-dehydro-beta-L-rhamnose + NADPH + H(+) [RHEA:21796]
